CDP-diacylglycerol biosynthesis in Helicobacter didelphidarum

Class: Phospholipid metabolism. Proteins placed by automatic annotation (unreviewed entries).

Sub-pathway: CDP-diacylglycerol from sn-glycerol 3-phosphate
Step 2 of 3: 1-acylglycerol-3-phosphate O-acyltransferase (EC 2.3.1.51). Genes: CQA53_03985 (A0A3D8IN78)
  a 1-acyl-sn-glycero-3-phosphate + an acyl-CoA = a 1,2-diacyl-sn-glycero-3-phosphate + CoA [RHEA:19709]
Step 3 of 3: phosphatidate cytidylyltransferase (EC 2.7.7.41). Genes: CQA53_00960 (A0A3D8IQP4)
  a 1,2-diacyl-sn-glycero-3-phosphate + CTP + H(+) = a CDP-1,2-diacyl-sn-glycerol + diphosphate [RHEA:16229]
